Vancomycin resistance - Deinococcus irradiatisoli
KEGG pathway dez01502
Organism: Deinococcus irradiatisoli (Prokaryotes > Bacteria > Deinococcota > Deinococcus)
Projected from a reference pathway through KEGG orthologs, so not all of it need apply to this organism.
Class: Human Diseases > Drug resistance: antimicrobial

Genes
  DKM44_04050: D-alanine--D-alanine ligase [K01921; EC 6.3.2.4]
  alr (DKM44_14685): alanine racemase [K01775; EC 5.1.1.1]
  DKM44_08700: UDP-N-acetylmuramoylalanyl-D-glutamate--2,6-diaminopimelate ligase [K01929; EC 6.3.2.10]
  mraY (DKM44_08710): phospho-N-acetylmuramoyl-pentapeptide-transferase [K01000; EC 2.7.8.13]
  murG (DKM44_04420): undecaprenyldiphospho-muramoylpentapeptide beta-N-acetylglucosaminyltransferase [K02563; EC 2.4.1.227]
